Protein translocation > chloroplast > inner envelope TIC translocation system > TOC-TIC interconnecting protein (Tic236)
Vaccinium macrocarpon, MapMan bin assignment (PLAZA 5.0)

Identifier: 23.1.3.7
Parent bin: Protein translocation > chloroplast > inner envelope TIC translocation system

Genes assigned to this bin (1):
- vmacro05447
